Organism: Zea mays Oh7B
Source: MaizeGDB_E2P2_Oh7B E2P2 pathway table (computationally predicted pathway/genome database)
The source copy stores no step order; order and directions below are inferred from shared metabolites.

Steps:
1. cyanidin + UDP-α-D-glucose => cyanidin-3-O-β-D-glucoside + UDP + H+ (EC 2.4.1.115)
   enzyme: anthocyanidin 3-O-glucosyltransferase, encoded by Zm00038ab110130, Zm00038ab199730, Zm00038ab329870, Zm00038ab340130, Zm00038ab390130
2. cyanidin-3-O-β-D-glucoside + UDP-α-D-glucose => cyanidin 3,5-di-O-β-D-glucoside + UDP (EC 2.4.1.298)
   enzyme: anthocyanidin 3-O-glucoside 5-O-glucosyltransferase, encoded by Zm00038ab199660, Zm00038ab402600
3. (E)-4-coumaroyl-CoA + cyanidin-3-O-β-D-glucoside => cyanidin 3-(p-coumaroyl)-glucoside + coenzyme A (EC 2.3.1.215)
   enzyme: anthocyanidin 3-O-glucoside 6''-O-acyltransferase, encoded by Zm00038ab276910, Zm00038ab389000
   follows step 1

Genes (9): Zm00038ab110130, Zm00038ab199730, Zm00038ab329870, Zm00038ab340130, Zm00038ab390130, Zm00038ab199660, Zm00038ab402600, Zm00038ab276910, Zm00038ab389000

Pathway name: superpathway of anthocyanin biosynthesis (from cyanidin and cyanidin 3-O-glucoside)

Identifier: PWY-5313
Pathway class: Anthocyanin Biosynthesis
Linked pathways: cyanidin -> anthocyanin biosynthesis
Evidence in the reference record: author statement

Summary (from the reference record of this pathway):
General background: The superpathway of anthocyanin biosynthesis that originates from cyanidin and cyanidin 3-O-glucoside comprises the formation of compounds such as rose anthocyanin, anthocyanidin sophoroside and shisonin. Those anthocyanins are flower pigments that contribute to a wide variation of colors in many species representing various structures that range from simple anthocyanin diglucosides to more complex polyacylated anthocyanins. Rose anthocyanins are based on the simple structure of cyanidin 3,5-diglucoside. This anthocyanin is obviously potent enough to provide the wide spectrum of colors found in roses. Like the anthocyanidin 3-glucoside in other plants (compare anthocyanin biosynthesis, anthocyanin biosynthesis (delphinidin 3-O-glucoside)) the anthocyanidin 3,5-diglucoside constitutes the first stable anthocyanin in roses and contributes to its solubility in the vacuole [PMID 11960739]. Insofar the pathway described here is unique to the rose family. Antocyanidins often occur as sophoroside, i.e. a diglucoside that consists of glucose attached to the 2''-O-position of the 3-O-glucose moiety of anthocyanidins. The anthocyanidin that confers the bright blue color to Ipomoea nil (a member of the Convolvulacea) is a sophoroside that forms a complex with several caffeoyl residues, known as Wedding Bells Anthocyanin (HBA). Reddish-brown flowers of dusky mutants of Ipomoea nil contain Heavenly Blue Antocyanin (WBA) representing the most favorite flower hue for Japanese floriculturists [PMID 15842621]. Shisonin, a mono-malonylated anthocyanin, has been found in high amounts in Labiatae. Together with the bi-malonylated anthocyanin salvianin (salvianin biosynthesis) shisonin constitutes a major flower pigment in that genus [PMID 11809447]. Both anthocyanins occur predominantly in different species, i.e. shisonin in Perilla [PMID 12590125] and salvianin in Salvia and share key enzymatic steps of their respective biosyntheses comprising glucosylation and aromatic and aliphatic acylation. About the pathways: Rose anthocyanin The formation of cyanidin 3,5-diglucoside in roses is catalyzed by a distinctive enzyme that is able to glucosylate both the flavonoid A-ring 5-O-position and the 3-O-position of the flavonoid C-ring. In contrast to the two single glucosyltransferases involved in the generation of anthocyanin 3,5-diglucoside in other plants this unique enzyme possesses both catalytic activities and also changes the order of glucosylation [PMID 15944692]. The first intermediate in this pathway is the unstable anthocyanidin-5-O-glucoside which is subsequently further glucosylated to form the stable cyanidin 3,5-diglucoside. Anthocyanin sophoroside The crucial step in the formation of anthocyanidin sophoroside as precursors for HBA and WBA in Ipomoea is catalyzed by the anthocyanidin 3-O-glucoside 2-O''-glucosyltransferase (3GGT). The enzyme adds glucose to anthocyanidin 3-glucosides at the 2''-O-position of the glucose moiety forming the corresponding sophorosides. Although the enzyme accepts all three major anthocyanidin 3-O-glucoside, anthocyanidin 3,5-diglucoside are not suitable substrates for the 3GGT [PMID 15842621]. Shisonin The formation of shisonin, the precursor for the aliphatic acylation with malonyl-CoA to form malonylshisonin is carried out by 3-aromatic acylation of cyanindin 3-O-glucoside with p-coumaric acid [PMID 10845463] followed by the 5-O-glucosylation of the anthocyanin. The exact biosynthetic route towards shisonin is still a matter of debate and the actual succession of 5-O-glucosylation and 3-O-acylation remains to be demonstrated. The anthocyanin-5-O-glucoside-6'''-O-malonyltransferase [PMID 12578391] that produces malonylshisonin expresses a high affinity towards both pelargonidin (salvianin biosynthesis) and cyanidin (shisonin biosynthesis) derived anthocyanidin intermediates forming the corresponding aromatic and aliphatic acylated compounds.
